Organism: Panicum hallii
Source: MapMan bin assignment (PLAZA 5.0)

Genes assigned to this bin (2):
- Pahal.5G032000
- Pahal.8G186700

MapMan bin: Lipid metabolism > sphingolipid biosynthesis > serine C-palmitoyltransferase complex > catalytic subunit LCB2
Identifier: 5.4.1.2
Parent bin: Lipid metabolism > sphingolipid biosynthesis > serine C-palmitoyltransferase complex
